# TNFSF13
Organism: Pan troglodytes

Receptors in cell-cell communication lists:
1. FAS: listed by ConnectomeDB2025; inferred from the human pair; PMID 10706119
2. SDC1: listed by ConnectomeDB2025; inferred from the human pair; PMID 15846369
3. TNFRSF13B: listed by ConnectomeDB2025; inferred from the human pair; PMID 10956646
4. TNFRSF14: listed by ConnectomeDB2025; inferred from the human pair; PMID 10706119
5. TNFRSF17: listed by ConnectomeDB2025; inferred from the human pair; PMID 10973284, 14764606, 15846369, 30819903
6. TNFRSF1A: listed by ConnectomeDB2025; inferred from the human pair; PMID 10706119